Sucrose metabolism in Paenibacillus rhizophilus

Class: Glycan biosynthesis. Proteins placed by automatic annotation (unreviewed entries).

Other members. Genes: EH198_23425 (A0A3N9NZ12), EH198_07385 (A0A3N9P7E9), EH198_06810 (A0A3N9P964), EH198_19345 (A0A3N9PSI6)
